Organism: Haloterrigena salina JCM 13891. Proteins placed by automatic annotation (unreviewed entries).

Sub-pathway: 5-aminolevulinate from L-glutamyl-tRNA(Glu)
Step 1 of 2: glutamyl-tRNA reductase (EC 1.2.1.70). Genes: hemA (C477_07693, M0CBW3)
  (S)-4-amino-5-oxopentanoate + tRNA(Glu) + NADP(+) = L-glutamyl-tRNA(Glu) + NADPH + H(+) [RHEA:12344]
Step 2 of 2: glutamate-1-semialdehyde 2,1-aminomutase (EC 5.4.3.8). Genes: hemL (C477_05596, M0CGR4), hemL (C477_03534, M0CHT4)
  (S)-4-amino-5-oxopentanoate = 5-aminolevulinate [RHEA:14265]

Sub-pathway: coproporphyrinogen-III from 5-aminolevulinate
Step 1 of 4: porphobilinogen synthase (EC 4.2.1.24). Genes: C477_03519 (M0CKF9)
  2 5-aminolevulinate = porphobilinogen + 2 H2O + H(+) [RHEA:24064]

Not placed at a step:
Other members. Genes: C477_00120 (M0CMU3)

Pathway: protoporphyrin-IX biosynthesis (porphyrin-containing compound metabolism) in Haloterrigena salina JCM 13891.
